Organism: Oceanidesulfovibrio indonesiensis. Proteins placed by automatic annotation (unreviewed entries).

Sub-pathway: pyridoxine 5'-phosphate from D-erythrose 4-phosphate
Step 5 of 5: pyridoxine 5'-phosphate synthase (EC 2.6.99.2). Genes: pdxJ (DPQ33_14220, A0A7M3MC09)
  3-amino-2-oxopropyl phosphate + 1-deoxy-D-xylulose 5-phosphate = pyridoxine 5'-phosphate + phosphate + 2 H2O + H(+) [RHEA:15265]

Pathway: pyridoxine 5'-phosphate biosynthesis (cofactor biosynthesis) in Oceanidesulfovibrio indonesiensis.
